L-lysine biosynthesis via DAP pathway in Cuscuta campestris

Class: Amino-acid biosynthesis. Proteins placed by automatic annotation (unreviewed entries).

Sub-pathway: (S)-tetrahydrodipicolinate from L-aspartate
Step 1 of 4: aspartate kinase (EC 2.7.2.4). Genes: CCAM_LOCUS22806 (A0A484LWV6), CCAM_LOCUS32292 (A0A484MQQ7)
  L-aspartate + ATP = 4-phospho-L-aspartate + ADP [RHEA:23776]
Step 1 of 4: aspartate kinase (EC 2.7.2.4); homoserine dehydrogenase (EC 1.1.1.3). Genes: CCAM_LOCUS2123 (A0A484KAT3), CCAM_LOCUS36077 (A0A484MZ45)
  L-aspartate + ATP = 4-phospho-L-aspartate + ADP [RHEA:23776]
  L-homoserine + NADP(+) = L-aspartate 4-semialdehyde + NADPH + H(+) [RHEA:15761]
Step 2 of 4: aspartate-semialdehyde dehydrogenase (EC 1.2.1.11). Genes: CCAM_LOCUS7368 (A0A484KU78), CCAM_LOCUS11598 (A0A484L0V7)
  L-aspartate 4-semialdehyde + phosphate + NADP(+) = 4-phospho-L-aspartate + NADPH + H(+) [RHEA:24284]
Step 3 of 4: 4-hydroxy-tetrahydrodipicolinate synthase (EC 4.3.3.7). Genes: CCAM_LOCUS7363 (A0A484KR09), CCAM_LOCUS11596 (A0A484KWN8), CCAM_LOCUS15045 (A0A484LAM0)
  L-aspartate 4-semialdehyde + pyruvate = (2S,4S)-4-hydroxy-2,3,4,5-tetrahydrodipicolinate + H2O + H(+) [RHEA:34171]

Sub-pathway: DL-2,6-diaminopimelate from LL-2,6-diaminopimelate
Step 1 of 1: diaminopimelate epimerase (EC 5.1.1.7). Genes: CCAM_LOCUS4377 (A0A484K9D7), CCAM_LOCUS5282 (A0A484KN55), CCAM_LOCUS22579 (A0A484LWA4), CCAM_LOCUS40085 (A0A484NBL9)
  (2S,6S)-2,6-diaminopimelate = meso-2,6-diaminopimelate [RHEA:15393]
